A KEGG organism pathway
Organism: Falco cherrug (Saker falcon) (Eukaryotes > Animals > Birds > Falconiformes)
Derived from the reference map by orthology, which does not show that the pathway is active here.

## Reaction sequence 1
(1) 1-Phosphatidyl-D-myo-inositol => (GlcNAc)1 (Ino-P)1. UDP-N-acetyl-D-glucosamine + 1-Phosphatidyl-D-myo-inositol <=> UDP + G00143 (R05916, EC 2.4.1.198). Catalysed by phosphatidylinositol N-acetylglucosaminyltransferase subunit A: PIGA (102060089); phosphatidylinositol N-acetylglucosaminyltransferase subunit H: PIGH (102056388); phosphatidylinositol N-acetylglucosaminyltransferase subunit C: PIGC (102056538); phosphatidylinositol N-acetylglucosaminyltransferase subunit Q: PIGQ (102059058); phosphatidylinositol N-acetylglucosaminyltransferase subunit P: PIGP (102056209); dolichol phosphate-mannose biosynthesis regulatory protein: DPM2 (102056674); phosphatidylinositol N-acetylglucosaminyltransferase subunit Y: PYURF (102055249).
(2) (GlcNAc)1 (Ino-P)1 => (GlcN)1 (Ino-P)1. G00143 + H2O <=> G00144 + Acetate (R05917, EC 3.5.1.89). Catalysed by N-acetylglucosaminylphosphatidylinositol deacetylase: PIGL (102055774).
(3) (GlcN)1 (Ino-P)1 => (GlcN)1 (Ino(acyl)-P)1. G00144 + Palmitoyl-CoA <=> G00145 + CoA (R05918, EC 2.3.-.-). Catalysed by glucosaminylphosphatidylinositol acyltransferase: PIGW (102056489).
(4) (GlcN)1 (Ino(acyl)-P)1 => (GlcN)1 (Ino(acyl)-P)1 (Man)1. Dolichyl phosphate D-mannose + G00145 <=> Dolichyl phosphate + G00146 (R05919, EC 2.4.1.-). Catalysed by GPI mannosyltransferase 1 subunit M: PIGM (102054147); GPI mannosyltransferase 1 subunit X: PIGX (102049407).
(5) (GlcN)1 (Ino(acyl)-P)1 (Man)1 <=> (GlcN)1 (Ino(acyl)-P)1 (Man)2. G00146 + Dolichyl phosphate D-mannose <=> G13128 + Dolichyl phosphate (R12350, EC 2.4.1.-). Catalysed by GPI mannosyltransferase 2: PIGV (102050553).
(6) (GlcN)1 (Ino(acyl)-P)1 (Man)2 <=> (GlcN)1 (Ino(acyl)-P)1 (Man)2 (EtN)1 (P)1. G13128 + Phosphatidylethanolamine <=> G00148 + 1,2-Diacyl-sn-glycerol (R12351, EC 2.7.-.-). Catalysed by GPI ethanolamine phosphate transferase 1: PIGN (102055975).
(7) (GlcN)1 (Ino(acyl)-P)1 (Man)2 (EtN)1 (P)1 => (GlcN)1 (Ino(acyl)-P)1 (Man)3 (EtN)1 (P)1. Dolichyl phosphate D-mannose + G00148 <=> Dolichyl phosphate + G00149 (R05922, EC 2.4.1.-). Catalysed by GPI mannosyltransferase 3: PIGB (102056536).
(8) (GlcN)1 (Ino(acyl)-P)1 (Man)3 (EtN)1 (P)1 => (GlcN)1 (Ino(acyl)-P)1 (Man)3 (EtN)2 (P)2. Phosphatidylethanolamine + G00149 <=> 1,2-Diacyl-sn-glycerol + G13044 (R08107, EC 2.7.-.-). Catalysed by GPI ethanolamine phosphate transferase 2/3 subunit F: PIGF (102059167); GPI ethanolamine phosphate transferase 3 subunit O: PIGO (102058482).
(9) (GlcN)1 (Ino(acyl)-P)1 (Man)3 (EtN)2 (P)2 => (GlcN)1 (Ino(acyl)-P)1 (Man)3 (EtN)3 (P)3. Phosphatidylethanolamine + G13044 <=> 1,2-Diacyl-sn-glycerol + G13152 (R12702, EC 2.7.-.-). Catalysed by GPI ethanolamine phosphate transferase 2/3 subunit F: PIGF; ethanolamine phosphate transferase 2 subunit G: PIGG (102059550).

## Reaction sequence 2
(1) C22970 => C22971. C22970 + H2O <=> C22971 + Hexadecanoic acid (R13398, EC 3.-.-.-). Catalysed by GPI inositol-deacylase: PGAP1 (102046270).
(2) C22971 => C22963. C22971 + H2O <=> C22963 + Ethanolamine phosphate (R13399, EC 3.1.-.-). Catalysed by ethanolamine phosphate phosphodiesterase: MPPE1 (102055118).
(3) C22963 => C22964. C22963 + H2O <=> C22964 + Unsaturated fatty acid (R13394, EC 3.1.1.-). Catalysed by post-GPI attachment to proteins factor 3: PGAP3 (102057743).
(4) C22964 => C22965. C22964 + Stearoyl-CoA <=> C22965 + CoA (R13396, EC 2.3.1.-). Catalysed by post-GPI attachment to proteins factor 2: PGAP2 (102047094).

## Further reactions
* (GlcN)1 (Ino-P)1 => 6-(alpha-D-glucosaminyl)-1D-myo-inositol. G00144 + H2O <=> 6-(alpha-D-glucosaminyl)-1D-myo-inositol + Phosphatidate (R06623, EC 3.1.4.50). Catalysed by glycosylphosphatidylinositol phospholipase D: GPLD1 (102052413).
* Dolichyl phosphate D-mannose + (GlcN)1 (Ino(acyl)-P)1 (Man)3 (EtN)1 (P)1 => (GlcN)1 (Ino(acyl)-P)1 (Man)4 (EtN)1 (P)1. Dolichyl phosphate D-mannose + G00149 <=> Dolichyl phosphate + G00140 (R07129, EC 2.4.1.-). Catalysed by GPI mannosyltransferase 4: PIGZ (102048213).
* (GlcN)1 (Ino(acyl)-P)1 (Man)4 (EtN)1 (P)1 + Phosphatidylethanolamine => (GlcN)1 (Ino(acyl)-P)1 (Man)4 (EtN)2 (P)2. Phosphatidylethanolamine + G00140 <=> 1,2-Diacyl-sn-glycerol + G00141 (R05923, EC 2.7.-.-). Catalysed by GPI ethanolamine phosphate transferase 2/3 subunit F: PIGF; GPI ethanolamine phosphate transferase 3 subunit O: PIGO.
* (GlcN)1 (Ino(acyl)-P)1 (Man)4 (EtN)2 (P)2 + Phosphatidylethanolamine => (GlcN)1 (Ino(acyl)-P)1 (Man)4 (EtN)3 (P)3. Phosphatidylethanolamine + G00141 <=> 1,2-Diacyl-sn-glycerol + G00151 (R05924, EC 2.7.-.-). Catalysed by GPI ethanolamine phosphate transferase 2/3 subunit F: PIGF; ethanolamine phosphate transferase 2 subunit G: PIGG.
* C22972 => Hexadecanoic acid + C22966. C22972 + H2O <=> C22966 + Hexadecanoic acid (R12687, EC 3.-.-.-). Catalysed by GPI inositol-deacylase: PGAP1.

## Other genes on the map
* GPAA1 (102047816): glycosylphosphatidylinositol anchor attachment 1 protein [K05289]
* PIGK (102047049): GPI-anchor transamidase [K05290]
* PIGS (102059696): GPI transamidase component PIG-S [K05291]
* PIGT (102056101): GPI transamidase component PIG-T [K05292]
* PIGU (102050611): phosphatidylinositol glycan anchor biosynthesis class U protein isoform X1 [K05293]

## Compounds on the reference map, across all species
Palmitoyl-CoA; Ethanolamine phosphate; Phosphatidylethanolamine; 1-Phosphatidyl-D-myo-inositol; (GlcNAc)1 (Ino-P)1; (GlcN)1 (Ino-P)1; (GlcN)1 (Ino(acyl)-P)1; (GlcN)1 (Ino(acyl)-P)1 (Man)1; (GlcN)1 (Ino(acyl)-P)1 (Man)2 (EtN)1 (P)1; (GlcN)1 (Ino(acyl)-P)1 (Man)3 (EtN)1 (P)1; UDP-N-acetyl-D-glucosamine; Dolichyl phosphate D-mannose; 6-(alpha-D-glucosaminyl)-1D-myo-inositol; (GlcN)1 (Ino(acyl)-P)1 (Man)3 (EtN)2 (P)2; (GlcN)1 (Man)3 (EtN)2 (P)2 (protein)1 (Ino-P)1; (GlcN)1 (Ino(acyl)-P)1 (Man)2; (GlcN)1 (Ino(acyl)-P)1 (Man)3 (EtN)3 (P)3 (protein)1; (GlcN)1 (Man)3 (EtN)3 (P)3 (protein)1 (Ino-P)1; (GlcN)1 (Ino(acyl)-P)1 (Man)3 (EtN)3 (P)3

Name of this pathway: Glycosylphosphatidylinositol (GPI)-anchor biosynthesis - Falco cherrug (Saker falcon)
KEGG pathway fch00563
Class: Metabolism > Glycan biosynthesis and metabolism

Cell surface proteins can be attached to the cell membrane via the glycolipid structure called glycosylphosphatidylinositol (GPI) anchor. Hundreds of GPI-anchored proteins have been identified in many eukaryotes ranging from protozoa and fungi to mammals. All protein-linked GPI anchors share a common core structure, characterized by the substructure Man (a1-4) GlcN (a1-6) myo-inositol-1P-lipid. Biosynthesis of GPI anchors proceeds in three stages: (i) preassembly of a GPI precursor in the ER membrane, (ii) attachment of the GPI to the C-terminus of a newly synthesized protein in the lumen of the ER, and (iii) lipid remodeling and/or carbohydrate side-chain modifications in the ER and the Golgi. Defects of GPI anchor biosynthesis gene result in a genetic disorder, paroxysmal nocturnal hemoglobinuria.

## Modules complete in this genome
* GPI-anchor biosynthesis, core oligosaccharide (M00065)
* GPI-anchor remodeling (M00983)

## Related pathways
* N-Glycan biosynthesis; Glycerophospholipid metabolism
